L-kynurenine degradation in Streptomyces noursei

Class: Amino-acid degradation. Proteins placed by automatic annotation (unreviewed entries).

Sub-pathway: L-alanine and anthranilate from L-kynurenine
Step 1 of 1: kynureninase (EC 3.7.1.3). Genes: kynU (AOB60_42115, A0A2N8P6J2)
  3-hydroxy-L-kynurenine + H2O = 3-hydroxyanthranilate + L-alanine + H(+) [RHEA:25143]
  L-kynurenine + H2O = anthranilate + L-alanine + H(+) [RHEA:16813]
